Chromatin organisation > nucleosome remodeling > SWR1 chromatin remodeling complex > methylation reader component MBD9
Pisum sativum, MapMan bin assignment (PLAZA 5.0)

Identifier: 12.4.4.6
Parent bin: Chromatin organisation > nucleosome remodeling > SWR1 chromatin remodeling complex

Genes assigned to this bin (1):
- Psat1g059480
